# Cell cycle organisation > DNA replication > preinitiation > MCM replicative DNA helicase complex

Organism: Vaccinium macrocarpon
Source: MapMan bin assignment (PLAZA 5.0)

Cell cycle organisation > DNA replication > preinitiation > MCM replicative DNA helicase complex > component MCM2 (1):
- vmacro15518

Cell cycle organisation > DNA replication > preinitiation > MCM replicative DNA helicase complex > component MCM3 (3):
- vmacro09958
- vmacro22572
- vmacro22573

Cell cycle organisation > DNA replication > preinitiation > MCM replicative DNA helicase complex > component MCM4 (1):
vmacro17447

Cell cycle organisation > DNA replication > preinitiation > MCM replicative DNA helicase complex > component MCM5 (1):
vmacro21875

Cell cycle organisation > DNA replication > preinitiation > MCM replicative DNA helicase complex > component MCM6 (1):
- vmacro03573

Cell cycle organisation > DNA replication > preinitiation > MCM replicative DNA helicase complex > component MCM7 (1):
- vmacro15112

Cell cycle organisation > DNA replication > preinitiation > MCM replicative DNA helicase complex > associated component ETG1 (1):
vmacro09973

Cell cycle organisation > DNA replication > preinitiation > MCM replicative DNA helicase complex > associated component BICE1 (2):
vmacro03406, vmacro08577

Identifier: 13.2.1.2
Parent bin: Cell cycle organisation > DNA replication > preinitiation
Child terms with annotated genes: Cell cycle organisation > DNA replication > preinitiation > MCM replicative DNA helicase complex > component MCM2 (1); Cell cycle organisation > DNA replication > preinitiation > MCM replicative DNA helicase complex > component MCM3 (3); Cell cycle organisation > DNA replication > preinitiation > MCM replicative DNA helicase complex > component MCM4 (1); Cell cycle organisation > DNA replication > preinitiation > MCM replicative DNA helicase complex > component MCM5 (1); Cell cycle organisation > DNA replication > preinitiation > MCM replicative DNA helicase complex > component MCM6 (1); Cell cycle organisation > DNA replication > preinitiation > MCM replicative DNA helicase complex > component MCM7 (1); Cell cycle organisation > DNA replication > preinitiation > MCM replicative DNA helicase complex > associated component ETG1 (1); Cell cycle organisation > DNA replication > preinitiation > MCM replicative DNA helicase complex > associated component BICE1 (2)
